Lipid metabolism > galactolipid and sulfolipid biosynthesis > phosphatidate phosphatase
Davidia involucrata, MapMan bin assignment (PLAZA 5.0)

Identifier: 5.3.1
Parent bin: Lipid metabolism > galactolipid and sulfolipid biosynthesis

Genes assigned to this bin (5):
Dinv37225, Dinv35668, Dinv39323, Dinv35667, Dinv35968
